Glutathione metabolism in Cryptococcus deneoformans JEC21

Class: Sulfur metabolism. Proteins placed by automatic annotation (unreviewed entries).

Member: glutathione gamma-glutamate hydrolase (EC 3.4.19.13); gamma-glutamyltransferase (EC 2.3.2.2). Genes: CNC05010 (Q5KJX7)
  an S-substituted glutathione + H2O = an S-substituted L-cysteinylglycine + L-glutamate [RHEA:59468]
  an N-terminal (5-L-glutamyl)-[peptide] + an alpha-amino acid = 5-L-glutamyl amino acid + an N-terminal L-alpha-aminoacyl-[peptide] [RHEA:23904]
  glutathione + H2O = L-cysteinylglycine + L-glutamate [RHEA:28807]
